Glutathione biosynthesis in Xanthomonas theicola

Class: Sulfur metabolism. Proteins placed by automatic annotation (unreviewed entries).

Sub-pathway: glutathione from L-cysteine and L-glutamate
Step 2 of 2: glutathione synthase (EC 6.3.2.3). Genes: gshB (XthCFBP4691_07345, A0A2S6ZGW3)
  gamma-L-glutamyl-L-cysteine + glycine + ATP = glutathione + ADP + phosphate + H(+) [RHEA:13557]
